Pectin degradation in Propionivibrio dicarboxylicus

Class: Glycan metabolism. Proteins placed by automatic annotation (unreviewed entries).

Sub-pathway: 2-dehydro-3-deoxy-D-gluconate from pectin
Step 4 of 5: 5-dehydro-4-deoxy-D-glucuronate isomerase (EC 5.3.1.17). Genes: kduI (SAMN05660652_04039, A0A1G8NFC5)
  5-dehydro-4-deoxy-D-glucuronate = 3-deoxy-D-glycero-2,5-hexodiulosonate [RHEA:23896]
